Path2Models BMID000000140280: Lysine biosynthesis
Organism: Mycobacterium intracellulare MOTT-64
15 reactions and 17 genes.
The model assigns no subsystems; reactions are grouped by the KEGG pathway of their KEGG reaction, so a group may be only a fragment of its pathway. Arrows are two-way because the pipeline did not curate directions.

1. ATP:L-aspartate 4-phosphotransferase, EC 2.7.2.4
   ATP + L-aspartate(1-) <-> 4-phosphonato-L-aspartic acid(2-) + ADP  (intracellular)
   Genes: OCQ_RS01720

2. L-Aspartate-4-semialdehyde:NADP+ oxidoreductase (phosphorylating), EC 1.2.1.11
   H(+) + 4-phosphonato-L-aspartic acid(2-) + NADPH <-> L-aspartate 4-semialdehyde + NADP(+) + phosphate  (intracellular)
   Genes: OCQ_RS01725

3. L-Homoserine:NAD+ oxidoreductase, EC 1.1.1.3
   H(+) + NADH(2-) + L-aspartate 4-semialdehyde <-> L-homoserine zwitterion + NAD(+)  (intracellular)
   Genes: OCQ_RS06610

4. L-homoserine:NADP+ oxidoreductase, EC 1.1.1.3
   H(+) + L-aspartate 4-semialdehyde + NADPH <-> L-homoserine zwitterion + NADP(+)  (intracellular)
   Genes: OCQ_RS06610

5. 2,3,4,5-Tetrahydrodipicolinate:NADP+ oxidoreductase, EC 1.3.1.26
   H(+) + NADPH + (S)-2,3-dihydrodipicolinate <-> (S)-2,3,4,5-tetrahydrodipicolinate(2-) + NADP(+)  (intracellular)
   Genes: OCQ_RS10195 or dapB or OCQ_RS17585

6. 2,3,4,5-Tetrahydrodipicolinate:NAD+ oxidoreductase, EC 1.3.1.26
   H(+) + NADH(2-) + (S)-2,3-dihydrodipicolinate <-> (S)-2,3,4,5-tetrahydrodipicolinate(2-) + NAD(+)  (intracellular)
   Genes: OCQ_RS10195 or dapB or OCQ_RS17585

7. Succinyl-CoA:2,3,4,5-tetrahydropyridine-2,6-dicarboxylate N-succinyltransferase, EC 2.3.1.117
   H2O + (S)-2,3,4,5-tetrahydrodipicolinate(2-) + succinyl-CoA(5-) <-> CoA + L-2-succinylamino-6-oxoheptanedioate(3-)  (intracellular)
   Genes: dapD

8. N-Succinyl-L-2,6-diaminoheptanedioate:2-oxoglutarate amino-transferase, EC 2.6.1.17
   L-2-succinylamino-6-oxoheptanedioate(3-) + L-glutamate <-> N-(3-carboxylatopropionyl)-LL-2,6-diaminopimelate(2-) + 2-oxoglutarate  (intracellular)
   Genes: OCQ_RS04265

9. N-Succinyl-LL-2,6-diaminoheptanedioate amidohydrolase, EC 3.5.1.18
   succinate(2-) + (2S,6S)-2,6-diaminopimelic acid dizwitterion <-> N-(3-carboxylatopropionyl)-LL-2,6-diaminopimelate(2-) + H2O  (intracellular)
   Genes: dapE

10. L-aspartate-4-semialdehyde hydro-lyase [adding pyruvate and cyclizing; (2S,4S)-4-hydroxy-2,3,4,5-tetrahydrodipicolinate-forming], EC 4.3.3.-, 4.3.3.7
   pyruvate + L-aspartate 4-semialdehyde <-> H(+) + H2O + (4S)-4-hydroxy-2,3,4,5-tetrahydro-(2S)-dipicolinate  (intracellular)
   Genes: OCQ_RS07015 or OCQ_RS16510 or dapA

11. UDP-N-acetylmuramoyl-L-alanyl-D-glutamyl-meso-2,6-diaminoheptanedioate:D-alanyl-D-alanine ligase(ADP-forming), EC 6.3.2.10, 6.3.2.15
   H(+) + UDP-N-acetylmuramoyl-L-alanyl-D-glutamyl-6-carboxy-L-lysyl-D-alanyl-D-alanine + ADP + phosphate <-> UDP-N-acetylmuramoyl-L-alanyl-D-gamma-glutamyl-meso-2,6-diaminoheptanedioate(4-) + ATP + D-alanyl-D-alanine  (intracellular)
   Genes: OCQ_RS10785

12. UDP-N-acetylmuramoyl-L-alanyl-D-glutamate:(L)-meso-2,6-diaminoheptanedioate gamma-ligase (ADP-forming), EC 6.3.2.13
   H(+) + UDP-N-acetylmuramoyl-L-alanyl-D-gamma-glutamyl-meso-2,6-diaminoheptanedioate(4-) + ADP + phosphate <-> ATP + meso-2,6-diaminopimelic acid dizwitterion + UDP-N-acetylmuramoyl-L-alanyl-D-glutamate(4-)  (intracellular)
   Genes: OCQ_RS10780

13. LL-2,6-Diaminoheptanedioate 2-epimerase, EC 5.1.1.7
   (2S,6S)-2,6-diaminopimelic acid dizwitterion <-> meso-2,6-diaminopimelic acid dizwitterion  (intracellular)
   Genes: dapF

14. meso-2,6-diaminoheptanedioate carboxy-lyase (L-lysine-forming), EC 4.1.1.20
   H(+) + meso-2,6-diaminopimelic acid dizwitterion <-> CO(2) + L-lysinium(1+)  (intracellular)
   Genes: lysA or lysA

15. 2-Hydroxybutane-1,2,4-tricarboxylate hydro-lyase, EC 4.2.1.114, 4.2.1.36, 4.2.1.79
   H2O + but-1-ene-1,2,4-tricarboxylate <-> (2R)-homocitrate  (intracellular)
   Genes: acnA or acnA